# Phytohormone action > auxin > transport > auxin efflux transporter (ABCB19)

Organism: Punica granatum
Source: MapMan bin assignment (PLAZA 5.0)

Genes assigned to this bin (1):
- PGR083G0283

Identifier: 11.2.4.3
Parent bin: Phytohormone action > auxin > transport
